L-leucine biosynthesis in Asticcacaulis biprosthecium C19

Class: Amino-acid biosynthesis. Proteins placed by automatic annotation (unreviewed entries).

Sub-pathway: L-leucine from 3-methyl-2-oxobutanoate
Step 1 of 4: 2-isopropylmalate synthase (EC 2.3.3.13). Genes: leuA (ABI_36700, F4QR02)
  3-methyl-2-oxobutanoate + acetyl-CoA + H2O = (2S)-2-isopropylmalate + CoA + H(+) [RHEA:21524]
Step 2 of 4: 3-isopropylmalate dehydratase (EC 4.2.1.33). Genes: leuC (ABI_27870, F4QMD1), ABI_27880 (F4QMD2)
  (2R,3S)-3-isopropylmalate = (2S)-2-isopropylmalate [RHEA:32287]
Step 3 of 4: 3-isopropylmalate dehydrogenase (EC 1.1.1.85). Genes: leuB (ABI_27890, F4QMD3)
  (2R,3S)-3-isopropylmalate + NAD(+) = 4-methyl-2-oxopentanoate + CO2 + NADH [RHEA:32271]
Step 4 of 4: branched-chain-amino-acid transaminase (EC 2.6.1.42). Genes: ilvE (ABI_27860, F4QMD0)
  L-isoleucine + 2-oxoglutarate = (S)-3-methyl-2-oxopentanoate + L-glutamate [RHEA:24801]
  L-valine + 2-oxoglutarate = 3-methyl-2-oxobutanoate + L-glutamate [RHEA:24813]
  L-leucine + 2-oxoglutarate = 4-methyl-2-oxopentanoate + L-glutamate [RHEA:18321]
